A KEGG organism pathway
Organism: Roseiflexus sp. RS-1 (Prokaryotes > Bacteria > Chloroflexota > Roseiflexus)
Projected from a reference pathway through KEGG orthologs, so not all of it need apply to this organism.

Reaction sequence 1 (genes listed for only part of it)
1. Geranylgeranyl diphosphate => Prephytoene diphosphate. 2 Geranylgeranyl diphosphate <=> Diphosphate + Prephytoene diphosphate (R02065, EC 2.5.1.32). Catalysed by 15-cis-phytoene synthase: RoseRS_2117.
2. Prephytoene diphosphate => 15-cis-Phytoene. Prephytoene diphosphate <=> Diphosphate + 15-cis-Phytoene (R04218, EC 2.5.1.32). Catalysed by 15-cis-phytoene synthase: RoseRS_2117.
3. 15-cis-Phytoene => 15,9'-dicis-Phytofluene. Reaction R09653. No gene is listed for this step.
4. 15,9'-dicis-Phytofluene => 9,15,9'-tricis-zeta-Carotene. Reaction R09654. No gene is listed for this step.
5. 9,15,9'-tricis-zeta-Carotene => 9,9'-dicis-zeta-Carotene. Reaction R09655. No gene is listed for this step.
6. 9,9'-dicis-zeta-Carotene => 7,9,9'-tricis-Neurosporene. Reaction R09656. No gene is listed for this step.
7. 7,9,9'-tricis-Neurosporene => 7,9,7',9'-tetracis-Lycopene. Reaction R09658. No gene is listed for this step.
8. 7,9,7',9'-tetracis-Lycopene => Lycopene. Reaction R07512. No gene is listed for this step.
9. From the product of step 2: 15-cis-Phytoene => all-trans-Phytofluene. 15-cis-Phytoene + Acceptor <=> all-trans-Phytofluene + Reduced acceptor (R09692, EC 1.3.99.28, 1.3.99.29, 1.3.99.31). Catalysed by phytoene desaturase: RoseRS_2155, RoseRS_0943.
10. all-trans-Phytofluene => all-trans-zeta-Carotene. all-trans-Phytofluene + Acceptor <=> all-trans-zeta-Carotene + Reduced acceptor (R04787, EC 1.3.99.28, 1.3.99.29, 1.3.99.31). Catalysed by phytoene desaturase: RoseRS_2155, RoseRS_0943.
11. all-trans-zeta-Carotene => all-trans-Neurosporene. all-trans-zeta-Carotene + Reduced acceptor + Oxygen <=> all-trans-Neurosporene + 2 H2O + Acceptor (R04798, EC 1.3.99.26, 1.3.99.28, 1.3.99.31). Catalysed by phytoene desaturase: RoseRS_2155, RoseRS_0943.
12. all-trans-Neurosporene => Lycopene. all-trans-Neurosporene + Reduced acceptor + Oxygen <=> Lycopene + Acceptor + 2 H2O (R04800, EC 1.3.99.26, 1.3.99.31). Catalysed by phytoene desaturase: RoseRS_2155, RoseRS_0943.

Further reactions
4,4'-Diaponeurosporen-4-al => 4,4'-Diaponeurosporenic acid. 4,4'-Diaponeurosporen-4-al + Reduced acceptor + Oxygen <=> 4,4'-Diaponeurosporenic acid + Acceptor + H2O (R09728, EC 1.2.99.-). Catalysed by diapolycopene oxygenase: RoseRS_1811.
Prephytoene diphosphate => 15-cis-Phytoene. Prephytoene diphosphate <=> all-trans-Phytoene + Diphosphate (R07270, EC 2.5.1.32). Catalysed by 15-cis-phytoene synthase: RoseRS_2117.
4,4'-Diaponeurosporene => 4,4'-Diaponeurosporenic acid. 4,4'-Diaponeurosporene + 3 Reduced acceptor + 3 Oxygen <=> 4,4'-Diaponeurosporenic acid + 3 Acceptor + 4 H2O (R07654). Catalysed by diapolycopene oxygenase: RoseRS_1811.
4,4'-Diapolycopene => 4,4'-Diapolycopenedial. 4,4'-Diapolycopene + 4 Reduced acceptor + 4 Oxygen <=> 4,4'-Diapolycopenedial + 4 Acceptor + 6 H2O (R09671, EC 1.14.99.44). Catalysed by diapolycopene oxygenase: RoseRS_1811.

Name of this pathway: Carotenoid biosynthesis - Roseiflexus sp. RS-1
KEGG pathway rrs00906
Class: Metabolism > Metabolism of terpenoids and polyketides

Modules complete in this genome
Lycopene biosynthesis, geranylgeranyl-PP => lycopene (M00097)
